Lipid metabolism > phytosterol biosynthesis > phytosterol C4-demethylation complex > scaffold protein component ERG28
Triticum aestivum, MapMan bin assignment (PLAZA 5.0)

Identifier: 5.5.2.5
Parent bin: Lipid metabolism > phytosterol biosynthesis > phytosterol C4-demethylation complex

Genes assigned to this bin (6):
LOC123134218, TraesCS2B03G0967300, LOC123053814, LOC123130664, LOC123185679, LOC123141507
